L-tryptophan biosynthesis in Rhizobium aethiopicum

Class: Amino-acid biosynthesis. Proteins placed by automatic annotation (unreviewed entries).

Sub-pathway: L-tryptophan from chorismate
Step 1 of 5: anthranilate synthase (EC 4.1.3.27). Genes: GGD53_000986 (A0A7W6MDQ5)
  chorismate + L-glutamine = anthranilate + pyruvate + L-glutamate + H(+) [RHEA:21732]
Step 2 of 5: anthranilate phosphoribosyltransferase (EC 2.4.2.18). Genes: trpD (GGD53_005348, A0A7W6QCS9)
  N-(5-phospho-beta-D-ribosyl)anthranilate + diphosphate = 5-phospho-alpha-D-ribose 1-diphosphate + anthranilate [RHEA:11768]
Step 3 of 5: phosphoribosylanthranilate isomerase (EC 5.3.1.24). Genes: trpF (GGD53_001162, A0A7W6MED0)
  N-(5-phospho-beta-D-ribosyl)anthranilate = 1-(2-carboxyphenylamino)-1-deoxy-D-ribulose 5-phosphate [RHEA:21540]
Step 4 of 5: indole-3-glycerol-phosphate synthase (EC 4.1.1.48). Genes: trpC (GGD53_005347, A0A7W6QCT6)
  1-(2-carboxyphenylamino)-1-deoxy-D-ribulose 5-phosphate + H(+) = (1S,2R)-1-C-(indol-3-yl)glycerol 3-phosphate + CO2 + H2O [RHEA:23476]
Step 5 of 5: tryptophan synthase (EC 4.2.1.20). Genes: trpB (GGD53_001161, A0A7W6ME19), trpA (GGD53_001160, A0A7W6MEE6)
  (1S,2R)-1-C-(indol-3-yl)glycerol 3-phosphate + L-serine = D-glyceraldehyde 3-phosphate + L-tryptophan + H2O [RHEA:10532]
